Chorismate biosynthesis in Gluconacetobacter diazotrophicus PA1 5

Class: Metabolic intermediate biosynthesis. Proteins placed by automatic annotation (unreviewed entries).

Sub-pathway: chorismate from D-erythrose 4-phosphate and phosphoenolpyruvate
Step 2 of 7: 3-dehydroquinate synthase (EC 4.2.3.4); shikimate kinase (EC 2.7.1.71). Genes: aroKB (GDI2184, A9HL64)
  7-phospho-2-dehydro-3-deoxy-D-arabino-heptonate = 3-dehydroquinate + phosphate [RHEA:21968]
  shikimate + ATP = 3-phosphoshikimate + ADP + H(+) [RHEA:13121]
Step 3 of 7: 3-dehydroquinate dehydratase (EC 4.2.1.10). Genes: aroD (GDI0612, A9H8N6), aroQ (GDI1349, A9HEX5)
  3-dehydroquinate = 3-dehydroshikimate + H2O [RHEA:21096]
Step 4 of 7: shikimate dehydrogenase (NADP(+)) (EC 1.1.1.25). Genes: aroE (GDI0015, A9GZG8), aroE (GDI2966, A9HRH1)
  shikimate + NADP(+) = 3-dehydroshikimate + NADPH + H(+) [RHEA:17737]
Step 6 of 7: 3-phosphoshikimate 1-carboxyvinyltransferase (EC 2.5.1.19). Genes: aroA (GDI3462, A9H466)
  3-phosphoshikimate + phosphoenolpyruvate = 5-O-(1-carboxyvinyl)-3-phosphoshikimate + phosphate [RHEA:21256]
